Fatty acid beta-oxidation in Amycolatopsis tolypomycina

Class: Lipid metabolism. Proteins placed by automatic annotation (unreviewed entries).

Member: 3-hydroxyacyl-CoA dehydrogenase (EC 1.1.1.35). Genes: SAMN04489727_3382 (A0A1H4RP24), SAMN04489727_8323 (A0A1H5BKN3)
  a (3S)-3-hydroxyacyl-CoA + NAD(+) = a 3-oxoacyl-CoA + NADH + H(+) [RHEA:22432]
Other members. Genes: SAMN04489727_4930 (A0A1H4V2X9)
